Cellular respiration > pyruvate oxidation > mitochondrial pyruvate dehydrogenase complex
Solanum lycopersicum, MapMan bin assignment (PLAZA 5.0)

Identifier: 2.2.1
Parent bin: Cellular respiration > pyruvate oxidation
Child terms with annotated genes: Cellular respiration > pyruvate oxidation > mitochondrial pyruvate dehydrogenase complex > component E1 heterodimer (5); Cellular respiration > pyruvate oxidation > mitochondrial pyruvate dehydrogenase complex > component E2 (2); Cellular respiration > pyruvate oxidation > mitochondrial pyruvate dehydrogenase complex > dihydrolipoamide dehydrogenase component E3 (2); Cellular respiration > pyruvate oxidation > mitochondrial pyruvate dehydrogenase complex > regulation (2)

Cellular respiration > pyruvate oxidation > mitochondrial pyruvate dehydrogenase complex > component E1 heterodimer (5):
LOC101248181 LOC101254693 LOC101258551 LOC101266731 Solyc05g006520.4

Cellular respiration > pyruvate oxidation > mitochondrial pyruvate dehydrogenase complex > component E2 (2):
- LOC101257033 (dihydrolipoyllysine-residue acetyltransferase component 1 of pyruvate dehydrogenase complex, mitochondrial)
- LOC101244498 (dihydrolipoyllysine-residue acetyltransferase component 2 of pyruvate dehydrogenase complex, mitochondrial-like)

Cellular respiration > pyruvate oxidation > mitochondrial pyruvate dehydrogenase complex > dihydrolipoamide dehydrogenase component E3 (2):
LOC101245444 LOC544237

Cellular respiration > pyruvate oxidation > mitochondrial pyruvate dehydrogenase complex > regulation (2):
LOC101253414, LOC101249536
